ABC transporters - Paracoccus zhejiangensis
KEGG pathway pzh02010
Organism: Paracoccus zhejiangensis (Prokaryotes > Bacteria > Alphaproteobacteria > Paracoccus)
Derived from the reference map by orthology, which does not show that the pathway is active here.
Class: Environmental Information Processing > Membrane transport

[Interactions and regulation (reference wiring, genes placed by orthology)]
Sulfate/Thiosulfate is linked to the complex of CX676_08740 [cysA] + cysW + cysT (relation type not given).
Orthophosphate is linked to the complex of CX676_12705 [pstB] + pstA + pstC + CX676_12720 [pstS] (relation type not given).
Tungstate is linked to the complex of CX676_17620 [tupC] + CX676_17625 [tupB] + CX676_17615 [tupA] (relation type not given).
Nitrate/Nitrite/Cyanate is linked to the complex of CX676_18675 [nrtC] + CX676_18680 [nrtB] + CX676_18685 [nrtA] (relation type not given).
Capsular polysaccharide is linked to the complex of CX676_22380 [kpsM] + CX676_08205 [kpsT]/CX676_13285 [kpsT]/CX676_22370 [kpsT] + CX676_08210 [kpsE]/CX676_13280 [kpsE]/CX676_22365 [kpsE] (relation type not given).
4-Amino-5-hydroxymethyl-2-methylpyrimidine/N-Formyl-4-amino-5-aminomethyl-2-methylpyrimidine is linked to the complex of CX676_20025 [thiZ] + CX676_20020 [thiX] + CX676_20035 [thiY] (relation type not given).
Spermidine/Putrescine is linked to the complex of CX676_05100 [potA] + CX676_05110 [potB] + CX676_05105 [potC] + CX676_04300 [potD] (relation type not given).
Thiamine is linked to the complex of CX676_12910 [thiQ] + CX676_12915 [thiP] + tbpA (relation type not given).
Fe3+ is linked to the complex of CX676_09625 [afuC] group (CX676_09625 [afuC], CX676_14235 [afuC], CX676_16665 [afuC], CX676_19920 [afuC]) + CX676_09630 [afuB] group (CX676_09630 [afuB], CX676_09930 [afuB], CX676_16660 [afuB], CX676_19915 [afuB]) + CX676_05765 [afuA] group (CX676_05765 [afuA], CX676_09635 [afuA], CX676_16670 [afuA], CX676_19910 [afuA]) (relation type not given).
Molybdate is linked to the complex of modC + CX676_14470 [modB] + modA (relation type not given).
L-Amino acid is linked to the complex of CX676_19180 [aapP] + CX676_19175 [aapM] + CX676_19170 [aapQ] + CX676_19165 [aapJ] (relation type not given).
Lipoprotein is linked to the complex of CX676_01620 [lolD] + CX676_01615 [lolC_E_F] (relation type not given).
S-Methyl-L-cysteine is linked to the complex of CX676_13680 [yxeO] + CX676_13685 [yxeN] + CX676_13690 [yxeM] (relation type not given).
Lipopolysaccharide is linked to the complex of lptB + lptG + lptF (relation type not given).
Heme is linked to the complex of ccmA + ccmB + CX676_15620 [ccmC] (relation type not given).
Maltose/Maltodextrin is linked to the complex of CX676_08875 [malK] group (CX676_08875 [malK], CX676_14295 [malK], CX676_19425 [malK], CX676_00500 [msmX], CX676_13205 [msmX], CX676_13430 [msmX], CX676_21790 [msmX]) + CX676_21815 [malG] + CX676_21810 [malF] + CX676_21805 [malE] (relation type not given).
Betaine/Choline/L-Proline is linked to the complex of choV + choW + CX676_03445 [proX]/CX676_11370 [proX] (relation type not given).
Galactose oligosaccharide/Cyclomaltodextrin/Maltodextrin is linked to CX676_08875 [malK] group (relation type not given).
L-Valine/L-Leucine/L-Isoleucine is linked to the complex of CX676_01885 [livF] group (CX676_01885 [livF], CX676_11055 [livF], CX676_18830 [livF], CX676_20215 [livF]) + livG group (livG, CX676_01890 [livG], CX676_11075 [livG], CX676_18825 [livG]) + CX676_01870 [livM] group (CX676_01870 [livM], CX676_11065 [livM], CX676_18820 [livM], CX676_20205 [livM]) + CX676_01875 [livH] group (CX676_01875 [livH], CX676_11070 [livH], CX676_18815 [livH], CX676_20200 [livH]) + CX676_01815 [livK] group (CX676_01815 [livK], CX676_01895 [livK], CX676_11060 [livK], CX676_18810 [livK], CX676_20195 [livK]) (relation type not given).
Melibiose/Raffinose/Isomaltotriose is linked to CX676_00500 [msmX] group (CX676_00500 [msmX], CX676_13205 [msmX], CX676_13430 [msmX], CX676_21790 [msmX]) (relation type not given).
Lactose/L-Arabinose is linked to CX676_19500 [lacK] (relation type not given).
Mannitol/D-Sorbitol is linked to the complex of CX676_08875 [malK] group + CX676_14300 [smoG] + CX676_14305 [smoF] + CX676_14310 [smoE] (relation type not given).
Urea is linked to the complex of urtE + urtD + urtC + urtB + urtA (relation type not given).
Sucrose/Maltose/alpha,alpha-Trehalose is linked to the complex of CX676_13565 [aglE] + CX676_13585 [aglK] group (CX676_13585 [aglK], CX676_00500 [msmX], CX676_13205 [msmX], CX676_13430 [msmX], CX676_21790 [msmX]) + CX676_13575 [aglG] + CX676_13570 [aglF] (relation type not given).
Oligopeptide is linked to the complex of CX676_04740 [oppF] + oppD + CX676_04730 [oppC] + CX676_04725 [oppB] + CX676_04720 [oppA] (relation type not given).
Dipeptide/Heme/5-Aminolevulinate is linked to the complex of CX676_09120 [dppF] + CX676_09115 [dppD] + CX676_09110 [dppC] + CX676_09105 [dppB] + CX676_09100 [dppA] (relation type not given).
alpha,alpha-Trehalose/Maltose is linked to CX676_08875 [malK]/CX676_14295 [malK]/CX676_19425 [malK] (relation type not given).
Cellobiose is linked to CX676_00500 [msmX] group (relation type not given).
alpha-1,5-L-Arabinobiose/alpha-1,5-L-Arabinotriose/alpha-1,5-L-Arabinotetraose is linked to CX676_00500 [msmX] group (relation type not given).
Chitobiose is linked to CX676_00500 [msmX] group (relation type not given).
Phospholipid is linked to the complex of CX676_02610 [mlaF] + CX676_02605 [mlaE] + CX676_11650 [mlaC] + mlaD (relation type not given).
Fe(III)hydroxamate is linked to the complex of CX676_19465 [fhuD] + CX676_19460 [fhuB] + CX676_19455 [fhuC] (relation type not given).
D-Glucose/D-Mannose is linked to the complex of CX676_00500 [msmX] group + CX676_13435 [gtsC] + CX676_13440 [gtsB] + CX676_13445 [gtsA] (relation type not given).
Adenosine/Inosine/Uridine is linked to the complex of CX676_02900 [bmpA] group (CX676_02900 [bmpA], CX676_10160 [bmpA], CX676_16280 [bmpA], CX676_18600 [bmpA]) + CX676_10155 [nupC]/CX676_16275 [nupC]/CX676_18580 [nupC] + CX676_10145 [nupA]/CX676_16265 [nupA]/CX676_18595 [nupA] + CX676_10150 [nupB]/CX676_16270 [nupB]/CX676_18585 [nupB] (relation type not given).
Zinc cation is linked to the complex of znuC + CX676_18260 [znuB] + CX676_07495 [znuA]/CX676_18245 [znuA] (relation type not given).
Fe2+/Manganese is linked to the complex of CX676_07000 [sitB] + CX676_07010 [sitD] + CX676_07005 [sitC] + CX676_06995 [sitA] (relation type not given).
D-Xylose is linked to the complex of CX676_17560 [xylG] + CX676_17565 [xylH] + CX676_17555 [xylF] (relation type not given).
AI-2/D-Ribose/D-Xylose is linked to the complex of CX676_00005 [rbsA]/CX676_17905 [rbsA]/CX676_22080 [rbsA] + CX676_17900 [rbsC]/CX676_19375 [rbsC]/CX676_22075 [rbsC] + CX676_17895 [rbsB] group (CX676_17895 [rbsB], CX676_19370 [rbsB], CX676_22090 [rbsB], CX676_22105 [rbsB]) (relation type not given).
D-Galactofuranose is linked to the complex of CX676_12335 [ytfQ] + CX676_12330 [ytfR] + CX676_12320 [ytfT]/CX676_12325 [ytfT] (relation type not given).
Biotin is linked to the complex of CX676_20240 [bioN] + CX676_20235 [bioM] + CX676_20245 [bioY] (relation type not given).
D-Fructose is linked to the complex of CX676_07850 [frcA] + CX676_07855 [frcC] + CX676_07860 [frcB] (relation type not given).
Biotin is linked to CX676_20245 [bioY] (relation type not given).
sn-Glycerol 3-phosphate is linked to the complex of ugpC + CX676_00220 [ugpE] + CX676_00225 [ugpA] + CX676_00230 [ugpB] (relation type not given).
myo-Inositol is linked to the complex of CX676_09900 [inositol transport system ATP-binding protein] + CX676_09905 [inositol transport system permease protein] + CX676_09910 [inositol transport system substrate-binding protein] (relation type not given).
Glycerol is linked to the complex of CX676_14450 [glpS] + CX676_14435 [glpQ] + CX676_14440 [glpP] + CX676_14420 [glpV] + CX676_14445 [glpT] (relation type not given).

[Genes]
CX676_08725: sulfate transporter subunit [K23163]
cysT (CX676_08730): sulfate ABC transporter permease subunit CysT [K02046]
cysW (CX676_08735): sulfate ABC transporter permease subunit CysW [K02047]
CX676_08740: putative 2-aminoethylphosphonate ABC transporter ATP-binding protein [K02045; EC 7.3.2.3]
CX676_17615: sulfate transporter [K05772]
CX676_17625: ABC transporter permease [K05773]
CX676_17620: ABC transporter ATP-binding protein [K06857; EC 7.3.2.6]
CX676_18685: nitrate ABC transporter substrate-binding protein [K15576]
CX676_18680: nitrate ABC transporter permease [K15577]
CX676_18675: nitrate/sulfonate/bicarbonate ABC transporter ATP-binding protein [K15578; EC 7.3.2.4]
CX676_20035: ABC transporter ATP-binding protein [K15598]
CX676_20020: ABC transporter permease [K15599]
CX676_20025: ABC transporter ATP-binding protein [K15600]
modA (CX676_14475): molybdate ABC transporter substrate-binding protein [K02020]
CX676_14470: molybdate ABC transporter permease subunit [K02018]
modC (CX676_14465): molybdenum ABC transporter ATP-binding protein [K02017; EC 7.3.2.5]
CX676_05765: iron ABC transporter substrate-binding protein [K02012]
CX676_09635: iron ABC transporter substrate-binding protein [K02012]
CX676_16670: putative 2-aminoethylphosphonate ABC transporter substrate-binding protein [K02012]
CX676_19910: ABC transporter substrate-binding protein [K02012]
CX676_09630: iron ABC transporter permease [K02011]
CX676_09930: iron ABC transporter permease [K02011]
CX676_16660: putative 2-aminoethylphosphonate ABC transporter permease subunit [K02011]
CX676_19915: ABC transporter permease [K02011]
CX676_09625: ABC transporter ATP-binding protein [K02010; EC 7.2.2.7]
CX676_14235: Fe3+/spermidine/putrescine ABC transporter ATP-binding protein [K02010; EC 7.2.2.7]
CX676_16665: putative 2-aminoethylphosphonate ABC transporter ATP-binding protein [K02010; EC 7.2.2.7]
CX676_19920: polyamine ABC transporter ATP-binding protein [K02010; EC 7.2.2.7]
tbpA (CX676_12920): thiamine ABC transporter substrate-binding protein [K02064]
CX676_12915: thiamine/thiamine pyrophosphate ABC transporter permease ThiP [K02063]
CX676_12910: thiamine ABC transporter ATP-binding protein [K02062; EC 7.6.2.15]
CX676_04300: polyamine ABC transporter substrate-binding protein [K11069]
CX676_05105: spermidine/putrescine ABC transporter [K11070]
CX676_05110: ABC transporter permease [K11071]
CX676_05100: Fe3+/spermidine/putrescine ABC transporter ATP-binding protein [K11072; EC 7.6.2.11]
CX676_03445: glycine/betaine ABC transporter substrate-binding protein [K02002]
CX676_11370: glycine/betaine ABC transporter substrate-binding protein [K02002]
choW (CX676_03440): choline ABC transporter permease subunit [K02001]
choV (CX676_03435): choline ABC transporter ATP-binding protein [K02000; EC 7.6.2.9]
CX676_21805: maltose/maltodextrin ABC transporter substrate-binding protein MalE [K10108]
CX676_21810: maltose ABC transporter permease MalF [K10109]
CX676_21815: maltose ABC transporter permease MalG [K10110]
CX676_08875: ABC transporter ATP-binding protein [K10111; EC 7.5.2.-]
CX676_14295: sugar ABC transporter ATP-binding protein [K10111; EC 7.5.2.-]
CX676_19425: ABC transporter ATP-binding protein [K10111; EC 7.5.2.-]
CX676_00500: sugar ABC transporter ATP-binding protein [K10112; EC 7.5.2.-]
CX676_13205: ABC transporter ATP-binding protein [K10112; EC 7.5.2.-]
CX676_13430: sugar ABC transporter ATP-binding protein [K10112; EC 7.5.2.-]
CX676_21790: sugar ABC transporter [K10112; EC 7.5.2.-]
CX676_19500: sugar ABC transporter ATP-binding protein [K10191]
CX676_14310: sugar ABC transporter substrate-binding protein [K10227]
CX676_14305: sugar ABC transporter permease [K10228]
CX676_14300: sugar ABC transporter permease [K10229]
CX676_13565: alpha-glucoside ABC transporter substrate-binding protein [K10232]
CX676_13570: alpha-glucoside ABC transporter permease [K10233]
CX676_13575: ABC transporter permease [K10234]
CX676_13585: ABC transporter ATP-binding protein [K10235]
CX676_11650: ABC transporter [K07323]
mlaD (CX676_03365): outer membrane lipid asymmetry maintenance protein MlaD [K02067]
CX676_02605: ABC transporter permease [K02066]
CX676_02610: ABC transporter ATP-binding protein [K02065]
CX676_02900: BMP family ABC transporter substrate-binding protein [K07335]
CX676_10160: BMP family ABC transporter substrate-binding protein [K07335]
CX676_16280: BMP family ABC transporter substrate-binding protein [K07335]
CX676_18600: BMP family ABC transporter substrate-binding protein [K07335]
CX676_10150: sugar ABC transporter permease [K23535]
CX676_16270: ABC transporter permease [K23535]
CX676_18585: sugar ABC transporter permease [K23535]
CX676_10155: ABC transporter permease [K23536]
CX676_16275: ABC transporter permease [K23536]
CX676_18580: sugar ABC transporter permease [K23536]
CX676_10145: ABC transporter [K23537]
CX676_16265: ABC transporter ATP-binding protein [K23537]
CX676_18595: heme ABC transporter ATP-binding protein [K23537]
CX676_13445: sugar ABC transporter substrate-binding protein [K17315]
CX676_13440: ABC transporter permease [K17316]
CX676_13435: sugar ABC transporter permease [K17317]
CX676_17895: BMP family ABC transporter substrate-binding protein [K10439]
CX676_19370: ABC transporter substrate-binding protein [K10439]
CX676_22090: sugar ABC transporter substrate-binding protein [K10439]
CX676_22105: sugar ABC transporter substrate-binding protein [K10439]
CX676_17900: ribose ABC transporter permease [K10440]
CX676_19375: ABC transporter permease [K10440]
CX676_22075: ABC transporter permease [K10440]
CX676_00005: ABC transporter ATP-binding protein [K10441; EC 7.5.2.7]
CX676_17905: D-xylose ABC transporter ATP-binding protein [K10441; EC 7.5.2.7]
CX676_22080: sugar ABC transporter ATP-binding protein [K10441; EC 7.5.2.7]
CX676_12335: sugar ABC transporter substrate-binding protein [K23508]
CX676_12320: sugar ABC transporter permease YjfF [K23509]
CX676_12325: sugar ABC transporter permease [K23509]
CX676_12330: sugar ABC transporter ATP-binding protein [K10820; EC 7.5.2.9]
CX676_17555: ABC transporter substrate-binding protein [K10543]
CX676_17565: ABC transporter permease [K10544]
CX676_17560: sugar ABC transporter ATP-binding protein [K10545; EC 7.5.2.10]
CX676_07860: sugar ABC transporter [K10552]
CX676_07855: ABC transporter permease [K10553]
CX676_07850: sugar ABC transporter ATP-binding protein [K10554]
CX676_09910: rhizopine-binding protein [K17213]
CX676_09905: ABC transporter [K17214]
CX676_09900: ABC transporter ATP-binding protein [K17215]
CX676_14420: ABC transporter substrate-binding protein [K17321]
CX676_14440: ABC transporter permease [K17322]
CX676_14435: sugar ABC transporter permease [K17323]
CX676_14450: ABC transporter ATP-binding protein [K17324]
CX676_14445: ABC transporter ATP-binding protein [K17325]
CX676_00230: sn-glycerol-3-phosphate ABC transporter substrate-binding protein UgpB [K05813]
CX676_00225: sn-glycerol-3-phosphate ABC transporter permease UgpA [K05814]
CX676_00220: sn-glycerol-3-phosphate ABC transporter permease UgpE [K05815]
ugpC (CX676_00215): sn-glycerol-3-phosphate ABC transporter ATP-binding protein UgpC [K05816; EC 7.6.2.10]
CX676_12720: phosphonate ABC transporter substrate-binding protein [K02040]
pstC (CX676_12715): phosphate ABC transporter permease subunit PstC [K02037]
pstA (CX676_12710): phosphate ABC transporter, permease protein PstA [K02038]
CX676_12705: phosphate ABC transporter ATP-binding protein [K02036; EC 7.3.2.1]
CX676_19165: amino acid ABC transporter substrate-binding protein [K09969]
CX676_19170: amino acid ABC transporter permease [K09970]
CX676_19175: amino acid ABC transporter permease [K09971]
CX676_19180: ABC transporter ATP-binding protein [K09972; EC 7.4.2.1]
CX676_13690: amino acid ABC transporter substrate-binding protein [K16961]
CX676_13685: ABC transporter permease [K16962]
CX676_13680: amino acid ABC transporter ATP-binding protein [K16963]
CX676_01815: ABC transporter substrate-binding protein [K01999]
CX676_01895: branched-chain amino acid ABC transporter substrate-binding protein [K01999]
CX676_11060: ABC transporter permease [K01999]
CX676_18810: ABC transporter substrate-binding protein [K01999]
CX676_20195: ABC transporter substrate-binding protein [K01999]
CX676_01875: branched-chain amino acid ABC transporter permease [K01997]
CX676_11070: branched-chain amino acid ABC transporter permease [K01997]
CX676_18815: branched-chain amino acid ABC transporter permease [K01997]
CX676_20200: branched-chain amino acid ABC transporter permease [K01997]
CX676_01870: branched-chain amino acid ABC transporter permease [K01998]
CX676_11065: branched-chain amino acid ABC transporter permease [K01998]
CX676_18820: branched-chain amino acid ABC transporter permease [K01998]
CX676_20205: branched-chain amino acid ABC transporter permease [K01998]
CX676_01890: ABC transporter ATP-binding protein [K01995]
CX676_11075: ABC transporter ATP-binding protein [K01995]
CX676_18825: ABC transporter ATP-binding protein [K01995]
livG (CX676_20210): high-affinity branched-chain amino acid ABC transporter ATP-binding protein LivG [K01995]
CX676_01885: ABC transporter ATP-binding protein [K01996]
CX676_11055: ABC transporter ATP-binding protein [K01996]
CX676_18830: ABC transporter ATP-binding protein [K01996]
CX676_20215: ABC transporter ATP-binding protein [K01996]
urtA (CX676_03690): urea ABC transporter substrate-binding protein [K11959]
urtB (CX676_03685): urea ABC transporter permease subunit UrtB [K11960]
urtC (CX676_03680): urea ABC transporter permease subunit UrtC [K11961]
urtD (CX676_03675): urea ABC transporter ATP-binding protein UrtD [K11962]
urtE (CX676_03670): urea ABC transporter ATP-binding subunit UrtE [K11963]
CX676_04720: oligopeptide ABC transporter substrate-binding protein OppA [K15580]
CX676_04725: oligopeptide ABC transporter permease OppB [K15581]
CX676_04730: peptide ABC transporter permease [K15582]
oppD (CX676_04735): ABC transporter ATP-binding protein [K15583]
CX676_04740: oligopeptide ABC transporter ATP-binding protein OppF [K10823]
CX676_09100: ABC transporter substrate-binding protein [K12368]
CX676_09105: peptide ABC transporter permease [K12369]
CX676_09110: dipeptide ABC transporter permease DppC [K12370]
CX676_09115: nickel import ATP-binding protein NikD [K12371]
CX676_09120: peptide ABC transporter ATP-binding protein [K12372]
CX676_05145: ABC transporter substrate-binding protein [K13893]
CX676_05140: microcin ABC transporter permease [K13894]
CX676_05135: peptide ABC transporter permease [K13895]
CX676_05130: microcin ABC transporter ATP-binding protein [K13896]
CX676_19465: amino acid ABC transporter substrate-binding protein [K23227]
CX676_19460: Fe(3+)-hydroxamate ABC transporter permease FhuB [K23228]
CX676_19455: iron ABC transporter substrate-binding protein [K10829; EC 7.2.2.16]
CX676_07495: metal-binding protein ZinT [K09815]
CX676_18245: zinc ABC transporter substrate-binding protein [K09815]
CX676_18260: hypothetical protein [K09816]
znuC (CX676_18255): zinc ABC transporter ATP-binding protein ZnuC [K09817; EC 7.2.2.20]
CX676_06995: iron ABC transporter substrate-binding protein [K11604]
CX676_07005: hypothetical protein [K11605]
CX676_07010: hypothetical protein [K11606]
CX676_07000: manganese/iron transporter ATP-binding protein [K11607]
CX676_20245: BioY family transporter [K03523]
CX676_20240: ABC transporter permease [K16783]
CX676_20235: cobalt ABC transporter [K16784; EC 7.6.2.-]
CX676_08210: capsule biosynthesis protein [K10107]
CX676_13280: capsule biosynthesis protein [K10107]
CX676_22365: hypothetical protein [K10107]
CX676_22380: sugar ABC transporter permease [K09688]
CX676_08205: ABC transporter [K09689; EC 7.6.2.12]
CX676_13285: ABC transporter ATP-binding protein [K09689; EC 7.6.2.12]
CX676_22370: hypothetical protein [K09689; EC 7.6.2.12]
CX676_01615: lipoprotein-releasing system transmembrane subunit LolC [K09808]
CX676_01620: ABC transporter [K09810; EC 7.6.2.-]
CX676_15620: transcriptional regulator [K02195]
ccmB (CX676_15615): heme exporter protein CcmB [K02194]
ccmA (CX676_15610): heme ABC exporter ATP-binding protein CcmA [K02193; EC 7.6.2.5]
lptF (CX676_01535): LPS export ABC transporter permease LptF [K07091]
lptG (CX676_01530): LPS export ABC transporter permease LptG [K11720]
lptB (CX676_12290): LPS export ABC transporter ATP-binding protein [K06861; EC 7.5.2.5]
CX676_11550: cell division protein FtsX [K09811]
CX676_11555: cell division protein FtsE [K09812]
CX676_17820: ABC transporter ATP-binding protein [K11085; EC 7.5.2.6]
CX676_08925: multidrug ABC transporter ATP-binding protein [K18893]
CX676_00040: hypothetical protein [K12536]
CX676_11660: type I secretion system permease/ATPase [K12536]
CX676_15445: type I secretion system permease/ATPase [K12536]
CX676_20435: type I secretion system permease/ATPase [K12536]
CX676_03055: hypothetical protein [K16012]
CX676_03050: cysteine ABC transporter permease [K16013]
